Organism: Elaeis guineensis
Source: MapMan bin assignment (PLAZA 5.0)

Genes assigned to this bin (2):
- p5.00_sc00541_p0003
- p5.00_sc00541_p0004

MapMan bin: Nucleotide metabolism > pyrimidines > catabolism > 5'-nucleotidase
Identifier: 6.2.4.1
Parent bin: Nucleotide metabolism > pyrimidines > catabolism
